Glycine, serine and threonine metabolism in Robiginitomaculum antarcticum DSM 21748
Subsystem of EMBL GEMs Robiginitomaculum antarcticum DSM 21748, a genome-scale metabolic model of Robiginitomaculum antarcticum DSM 21748. It holds 3 reactions and 3 genes.
The model file names no subsystems; reactions are grouped by the subsystem or pathway that their identifiers have in BiGG, VMH, KEGG or MetaCyc, so a group may be only a fragment of its pathway.

1. Glycine-cleavage complex, EC 1.4.4.2
   Glycine + H+ + Lipoylprotein -> CO2 + S Aminomethyldihydrolipoylprotein  (cytosol)
   Genes: WP_017932663.1 and WP_017932666.1

2. Dihydrolipoamide dehydrogenase
   Nicotinamide adenine dinucleotide + Dihydrolipoyl carrier protein LarG -> H+ + Nicotinamide adenine dinucleotide - reduced + Lipoyl carrier protein LarG  (cytosol)

3. SER AL, EC 4.3.1.19
   L-Serine -> H+ + Pyruvate + Ammonia  (cytosol)
   Genes: WP_017931426.1

Genes: WP_017932663.1, WP_017932666.1, WP_017931426.1